Aminobenzoate degradation - Actinoalloteichus hymeniacidonis
KEGG pathway ahm00627
Organism: Actinoalloteichus hymeniacidonis (Prokaryotes > Bacteria > Actinomycetota > Actinoalloteichus)
Derived from the reference map by orthology, which does not show that the pathway is active here.
Class: Metabolism > Xenobiotics biodegradation and metabolism

## Reactions
* Benzoyl phosphate => Benzoate. Benzoyl phosphate + H2O <=> Benzoate + Orthophosphate (R01421, EC 3.6.1.7). Catalysed by acylphosphatase: TL08_22330.
* Parathion => Paraoxon. Parathion + [Reduced NADPH---hemoprotein reductase] + Oxygen <=> Paraoxon + [Oxidized NADPH---hemoprotein reductase] + Sulfur + H2O (R05259, EC 1.14.14.1). Catalysed by cytochrome P450 / NADPH-cytochrome P450 reductase: TL08_06025.
* Crotonoyl-CoA => (S)-3-Hydroxybutanoyl-CoA. (S)-3-Hydroxybutanoyl-CoA <=> Crotonoyl-CoA + H2O (R03026, EC 4.2.1.17). Catalysed by enoyl-CoA hydratase: TL08_06610.
* Benzamide => Benzoate. Benzamide + H2O <=> Benzoate + Ammonia (R05590, EC 3.5.1.4). Catalysed by amidase: TL08_14185.
